12 > 3 > 4 > 3 > 1
Solanum tuberosum, MapMan bin assignment (Mercator4 v7, UniTato)

Identifier: 12.3.4.3.1
Parent bin: 12 > 3 > 4 > 3

Genes assigned to this bin (3):
- Soltu.DM.03G029210
- Soltu.DM.05G015660
- Soltu.DM.08G021300
